Organism: Lachnoanaerobaculum umeaense. Proteins placed by automatic annotation (unreviewed entries).

Sub-pathway: glycine from L-serine
Step 1 of 1: glycine hydroxymethyltransferase (EC 2.1.2.1). Genes: glyA (D4A81_10110, A0A385Q1L2)
  (6R)-5,10-methylene-5,6,7,8-tetrahydrofolate + glycine + H2O = (6S)-5,6,7,8-tetrahydrofolate + L-serine [RHEA:15481]

Pathway: glycine biosynthesis (amino-acid biosynthesis) in Lachnoanaerobaculum umeaense.
